L-valine biosynthesis in Sphingobium scionense

Class: Amino-acid biosynthesis. Proteins placed by automatic annotation (unreviewed entries).

Sub-pathway: L-valine from pyruvate
Step 1 of 4: acetolactate synthase (EC 2.2.1.6). Genes: GGQ90_000558 (A0A7W6PTQ2), GGQ90_000560 (A0A7W6PVF1)
  2 pyruvate + H(+) = (2S)-2-acetolactate + CO2 [RHEA:25249]
Step 2 of 4: ketol-acid reductoisomerase (NADP(+)) (EC 1.1.1.86); ketol-acid reductoisomerase [NAD(P)(+)] (EC 1.1.1.383). Genes: ilvC (GGQ90_000557, A0A7W6PV30)
  (2R)-2,3-dihydroxy-3-methylbutanoate + NADP(+) = (2S)-2-acetolactate + NADPH + H(+) [RHEA:22068]
  (2R,3R)-2,3-dihydroxy-3-methylpentanoate + NADP(+) = (S)-2-ethyl-2-hydroxy-3-oxobutanoate + NADPH + H(+) [RHEA:13493]
Step 3 of 4: dihydroxy-acid dehydratase (EC 4.2.1.9). Genes: ilvD (GGQ90_000948, A0A7W6LN98)
  (2R)-2,3-dihydroxy-3-methylbutanoate = 3-methyl-2-oxobutanoate + H2O [RHEA:24809]
  (2R,3R)-2,3-dihydroxy-3-methylpentanoate = (S)-3-methyl-2-oxopentanoate + H2O [RHEA:27694]
Step 4 of 4: branched-chain-amino-acid transaminase (EC 2.6.1.42). Genes: GGQ90_004715 (A0A7W6LUX2)
  L-valine + 2-oxoglutarate = 3-methyl-2-oxobutanoate + L-glutamate [RHEA:24813]
  L-leucine + 2-oxoglutarate = 4-methyl-2-oxopentanoate + L-glutamate [RHEA:18321]
  L-isoleucine + 2-oxoglutarate = (S)-3-methyl-2-oxopentanoate + L-glutamate [RHEA:24801]
